Selenocysteinyl-tRNA(Sec) biosynthesis in Corynebacterium deserti GIMN1.010

Class: Aminoacyl-tRNA biosynthesis. Proteins placed by automatic annotation (unreviewed entries).

Sub-pathway: L-seryl-tRNA(Sec) from L-serine and tRNA(Sec)
Step 1 of 1: serine--tRNA ligase (EC 6.1.1.11). Genes: serS (CDES_13015, A0A0M4CNS2)
  tRNA(Sec) + L-serine + ATP = L-seryl-tRNA(Sec) + AMP + diphosphate + H(+) [RHEA:42580]
  tRNA(Ser) + L-serine + ATP = L-seryl-tRNA(Ser) + AMP + diphosphate + H(+) [RHEA:12292]
